MapMan bin: Solute transport > carrier-mediated transport > CPA superfamily > CPA-2 family
Species: Chenopodium quinoa
Database: MapMan bin assignment (PLAZA 5.0)
Identifier: 24.2.8.2
Parent bin: Solute transport > carrier-mediated transport > CPA superfamily
Child terms with annotated genes: Solute transport > carrier-mediated transport > CPA superfamily > CPA-2 family > proton:monovalent cation antiporter (CHX) (49); Solute transport > carrier-mediated transport > CPA superfamily > CPA-2 family > proton:potassium cation antiporter (KEA) (10)

Solute transport > carrier-mediated transport > CPA superfamily > CPA-2 family > proton:monovalent cation antiporter (CHX) (49):
LOC110728664, LOC110698180, AUR62009673, LOC110699436, AUR62027601, AUR62012313, AUR62009672, AUR62009395, LOC110722629, AUR62018573, LOC110722628, AUR62026010, LOC110731179, AUR62022029, AUR62043297, AUR62044447, LOC110683958, LOC110687651, LOC110699344, AUR62008394, LOC110684472, AUR62001873, AUR62010780, AUR62012622, AUR62017888,
LOC110688621, LOC110681986, LOC110684692, AUR62022963, AUR62023078, AUR62021694, LOC110716437, AUR62001874, AUR62021703, AUR62021702, LOC110722627, AUR62041754, AUR62026694, LOC110731176, AUR62001875, AUR62008393, AUR62009662, AUR62010781, AUR62020843, AUR62008401, LOC110713859, AUR62010783, AUR62012322, LOC110684694

Solute transport > carrier-mediated transport > CPA superfamily > CPA-2 family > proton:potassium cation antiporter (KEA) (10):
- AUR62030910
- LOC110685323 (K(+) efflux antiporter 2, chloroplastic-like)
- AUR62021295
- LOC110738560 (K(+) efflux antiporter 5-like)
- LOC110712879 (K(+) efflux antiporter 4-like)
- LOC110685332 (K(+) efflux antiporter 2, chloroplastic-like)
- LOC110740032 (K(+) efflux antiporter 3, chloroplastic-like)
- LOC110714019 (K(+) efflux antiporter 2, chloroplastic-like)
- AUR62016085
- AUR62027477
